Organism: Phaeobacter gallaeciensis DSM 26640, genome GCF_000511385.1 (Alphaproteobacteria); 2 of 3 orthologous groups of one pathway present.

- LipA, Lipoate synthase (COG0320; EC 2.8.1.8): GAL_RS09440 (WP_040104125.1, 316 aa), GAL_RS20810 (WP_024099568.1, 320 aa)
- LipB, Lipoate-protein ligase B (COG0321; EC 2.3.1.181): GAL_RS13840 (WP_024098190.1, 223 aa)
Not found in this genome: LplA (COG0095)

Pathway or system: Lipoate biosynthesis.
